Pathway: Selenocompound metabolism - Cinclus cinclus (white-throated dipper)
KEGG pathway ccic00450
Organism: Cinclus cinclus (white-throated dipper) (Eukaryotes > Animals > Birds > Passeriformes)
Projected from a reference pathway through KEGG orthologs, so not all of it need apply to this organism.
Only part of this genome's gene assignments is listed here.
Class: Metabolism > Metabolism of other amino acids

Reactions
- L-Selenocysteine => L-Alanine + Hydrogen selenide. L-Selenocysteine + Reduced acceptor <=> Hydrogen selenide + L-Alanine + Acceptor (R03599, EC 4.4.1.16). Catalysed by selenocysteine lyase: SCLY (134047757).
- Hydrogen selenide => Selenophosphoric acid. ATP + Hydrogen selenide + H2O <=> AMP + Selenophosphoric acid + Orthophosphate (R03595, EC 2.7.9.3). Catalysed by selenide, water dikinase: SEPHS1 (134042917), 134055639.
- O-Phosphoseryl-tRNA(Sec) + Selenophosphoric acid => L-Selenocysteinyl-tRNA(Sec). O-Phosphoseryl-tRNA(Sec) + Selenophosphoric acid + H2O <=> L-Selenocysteinyl-tRNA(Sec) + 2 Orthophosphate (R08224, EC 2.9.1.2). Catalysed by O-phospho-L-seryl-tRNASec:L-selenocysteinyl-tRNA synthase: SEPSECS (134043921).
- Selenate => Adenylyl selenate. ATP + Selenate <=> Diphosphate + Adenylyl selenate (R04929, EC 2.7.7.4). Catalysed by 3'-phosphoadenosine 5'-phosphosulfate synthase: PAPSS1 (134044537), PAPSS2 (134046441).
- Se-Methyl-L-selenocysteine => Methaneselenol. Se-Methyl-L-selenocysteine + H2O <=> Pyruvate + Ammonia + Methaneselenol (R09366, EC 4.4.1.1, 4.4.1.13). Catalysed by kynurenine---oxoglutarate transaminase / cysteine-S-conjugate beta-lyase / glutamine---phenylpyruvate transaminase: KYAT3 (134047004), KYAT1 (134051858); cystathionine gamma-lyase: CTH (134047032).
- Se-Methyl-L-selenocysteine => Methylselenopyruvate. Se-Methyl-L-selenocysteine + 4-Methylthio-2-oxobutanoic acid <=> Methylselenopyruvate + L-Methionine (R09373, EC 2.6.1.-). Catalysed by kynurenine---oxoglutarate transaminase / cysteine-S-conjugate beta-lyase / glutamine---phenylpyruvate transaminase: KYAT3, KYAT1.
- L-Selenocystathionine => Selenohomocysteine. L-Selenocystathionine + H2O <=> Selenohomocysteine + Ammonia + Pyruvate (R04941, EC 4.4.1.13). Catalysed by kynurenine---oxoglutarate transaminase / cysteine-S-conjugate beta-lyase / glutamine---phenylpyruvate transaminase: KYAT3, KYAT1.
- Selenohomocysteine => L-Selenomethionine. Selenohomocysteine + 5-Methyltetrahydropteroyltri-L-glutamate <=> L-Selenomethionine + Tetrahydropteroyltri-L-glutamate (R09365, EC 2.1.1.13). Catalysed by 5-methyltetrahydrofolate--homocysteine methyltransferase: MTR (134041927).
- L-Selenomethionine => Methaneselenol. L-Selenomethionine + H2O <=> Methaneselenol + Ammonia + 2-Oxobutanoate (R04770, EC 4.4.1.1). Catalysed by cystathionine gamma-lyase: CTH.
- L-Selenomethionine => Selenomethionyl-tRNA(Met). ATP + L-Selenomethionine + tRNA(Met) <=> AMP + Diphosphate + Selenomethionyl-tRNA(Met) (R04773, EC 6.1.1.10). Catalysed by methionyl-tRNA synthetase: MARS2 (134049994), MARS1 (134054882).
- Selenite => Hydrogen selenide. Hydrogen selenide + 3 NADP+ + 3 H2O <=> Selenite + 3 NADPH + 5 H+ (R03596, EC 1.8.1.9). Catalysed by thioredoxin reductase (NADPH): TXNRD1 (134043158), TXNRD3 (134048863), TXNRD2 (134050816).
- L-Seryl-tRNA(Sec) => O-Phosphoseryl-tRNA(Sec). L-Seryl-tRNA(Sec) + ATP <=> O-Phosphoseryl-tRNA(Sec) + ADP (R08223, EC 2.7.1.164). Catalysed by O-phosphoseryl-tRNA(Sec) kinase: PSTK (134046216).
- Methylselenic acid => Methaneselenol. 2 NADPH + 2 H+ + Methylselenic acid <=> 2 NADP+ + 2 H2O + Methaneselenol (R09372, EC 1.8.1.9). Catalysed by thioredoxin reductase (NADPH): TXNRD1, TXNRD3, TXNRD2.
